Fatty acid biosynthesis in Methylophilales bacterium HTCC2181

Class: Lipid metabolism. Proteins placed by automatic annotation (unreviewed entries).

Member: enoyl-[acyl-carrier-protein] reductase (NADH) (EC 1.3.1.9). Genes: MB2181_04125 (A0P6S2)
  a 2,3-saturated acyl-[ACP] + NAD(+) = a (2E)-enoyl-[ACP] + NADH + H(+) [RHEA:10240]
Member: beta-ketoacyl-[acyl-carrier-protein] synthase III (EC 2.3.1.180). Genes: fabH (MB2181_04455, A0P6Y8)
  malonyl-[ACP] + acetyl-CoA + H(+) = 3-oxobutanoyl-[ACP] + CO2 + CoA [RHEA:12080]
Member: 3-hydroxyacyl-[acyl-carrier-protein] dehydratase (EC 4.2.1.59); trans-2-decenoyl-[acyl-carrier-protein] isomerase (EC 5.3.3.14). Genes: fabA (MB2181_03390, A0P6C5)
  a (3R)-hydroxyacyl-[ACP] = a (2E)-enoyl-[ACP] + H2O [RHEA:13097]
  (3R)-hydroxydecanoyl-[ACP] = (2E)-decenoyl-[ACP] + H2O [RHEA:41860]
  (2E)-decenoyl-[ACP] = (3Z)-decenoyl-[ACP] [RHEA:23568]
Member: 3-oxoacyl-[acyl-carrier-protein] reductase (EC 1.1.1.100). Genes: MB2181_04445 (A0P6Y6)
  a (3R)-hydroxyacyl-[ACP] + NADP(+) = a 3-oxoacyl-[ACP] + NADPH + H(+) [RHEA:17397]
Member: beta-ketoacyl-[acyl-carrier-protein] synthase I (EC 2.3.1.41); beta-ketoacyl-[acyl-carrier-protein] synthase II (EC 2.3.1.179). Genes: MB2181_04435 (A0P6Y4)
  a fatty acyl-[ACP] + malonyl-[ACP] + H(+) = a 3-oxoacyl-[ACP] + holo-[ACP] + CO2 [RHEA:22836]
  (9Z)-hexadecenoyl-[ACP] + malonyl-[ACP] + H(+) = 3-oxo-(11Z)-octadecenoyl-[ACP] + holo-[ACP] + CO2 [RHEA:55040]
Other members. Genes: MB2181_00795 (A0P4V6), acpP (MB2181_04440, A0P6Y5)
